Organism: Fragaria vesca subsp. Vesca
Source: Fvesca_vescaCyc enzyme list, placed on PMN pathways by enzyme name (computationally predicted pathway/genome database)

Reactions in order:
1. pyruvate + phosphate + ATP <=> H+ + phosphoenolpyruvate + AMP + diphosphate (EC 2.7.9.1)
   enzyme: pyruvate phosphate dikinase, encoded by FvH4_4g16670
   follows step 6, 5
2. phosphoenolpyruvate + hydrogen carbonate => phosphate + oxaloacetate (EC 4.1.1.31)
   enzyme: phosphoenolpyruvate carboxylase, encoded by FvH4_2g28670, FvH4_3g18430, FvH4_4g28350, FvH4_6g27390, FvH4_6g33320
3. H+ + NADPH + oxaloacetate <=> (S)-malate + NADP+ (EC 1.1.1.82)
   enzyme: malate dehydrogenase (NADP), encoded by FvH4_7g06530
4. (S)-malate => (S)-malate [out]
   no enzyme is linked to this step in the database
5. (S)-malate + NADP+ => pyruvate + CO2 + NADPH (EC 1.1.1.40)
   enzyme: malate dehydrogenase, encoded by FvH4_2g35330, FvH4_7g06530, FvH4_3g14020, FvH4_3g18670, FvH4_4g02460, FvH4_4g03630, FvH4_5g14890, FvH4_1g06000, FvH4_1g18690, FvH4_2g02490, FvH4_2g02530, FvH4_6g32330
   follows step 3
6. pyruvate [in] => pyruvate [out] (location: inner membrane (sensu Gram-negative Bacteria))
   no enzyme is linked to this step in the database
7. hydrogen carbonate + H+ <=> CO2 + H2O (EC 4.2.1.1)
   no enzyme is linked to this step in the database

Genes (18): FvH4_4g16670, FvH4_2g28670, FvH4_3g18430, FvH4_4g28350, FvH4_6g27390, FvH4_6g33320, FvH4_7g06530, FvH4_2g35330, FvH4_3g14020, FvH4_3g18670, FvH4_4g02460, FvH4_4g03630, FvH4_5g14890, FvH4_1g06000, FvH4_1g18690, FvH4_2g02490, FvH4_2g02530, FvH4_6g32330

Pathway name: C4 photosynthetic carbon assimilation cycle, NADP-ME type

Identifier: PWY-241
Synonyms: PCA cycle; C4 photosynthesis
Pathway class: Photosynthesis
Expected taxonomic range: Embryophyta
Evidence in the reference record: computational

Summary (from the reference record of this pathway):
RUBISCO (ribulose bisphosphate carboxylase/oxygenase) has both carboxylase (photosynthetic CO2 fixation) and oxygenase (photorespiration) activity. The carboxylase activity requires high CO2/O2 ratio to fix CO2, whereas the oxygenase activity acts at a decreased CO2/O2 ratio. At the time of RUBISCO's first evolution, atmospheric CO2 concentration was very high and favored carboxylase activity. However, later in evolution, atmospheric O2 began to rise and RUBISCO oxygenase activity increased while carboxylase activity decreased. At current CO2 levels, photorespiration can reduce photosynthesis by more than 40%. C4 plants have evolved to response to lowered CO2 level. The C4 photosynthetic carbon assimilation cycle transports CO2 from mesophyll cells to bundle sheath cells via C4 acids and generates a much higher concentration of CO2 in the bundle sheath cells. The result is a suppression of photorespiration and the maximization of photosynthesis. There are three variations of the C4 photosynthetic carbon assimilation cycle. Here the presented one is the so-called NADP-ME (NADP-malic enzyme) variant, found in major C4 crops such as maize, sorghum, and sugar cane.
